One subsystem of KBase model GCF_000186885.1, a genome-scale metabolic model of Desulfobulbus propionicus DSM 2032: 7 reactions and 9 genes.
The model file names no subsystems; reactions are grouped by the subsystem or pathway that their identifiers have in BiGG, VMH, KEGG or MetaCyc, so a group may be only a fragment of its pathway.

- Oxaloacetate + H+ => CO2 + Pyruvate in the cytosol. oxaloacetate carboxy-lyase (pyruvate-forming) (EC 1.1.1.38, 1.1.1.40, 4.1.1.112), encoded by DESPR_RS14450. KEGG R00217.
- H2O + ATP + Pyruvate => Phosphate + AMP + Phosphoenolpyruvate + 3 H+ in the cytosol. ATP:pyruvate,water phosphotransferase (EC 2.7.9.2), encoded by DESPR_RS14415 and DESPR_RS14120 and DESPR_RS14375 and DESPR_RS14385. KEGG R00199.
- ATP + Phosphate + Pyruvate <=> PPi + AMP + Phosphoenolpyruvate + 2 H+ in the cytosol. ATP:pyruvate,phosphate phosphotransferase (EC 2.7.9.1), encoded by DESPR_RS13530. KEGG R00206.
- NAD + L-Malate <=> NADH + CO2 + Pyruvate in the cytosol. (S)-malate:NAD+ oxidoreductase (decarboxylating) (EC 1.1.1.38, 1.1.1.39), encoded by DESPR_RS09950. KEGG R00214.
- H2O + Acetylphosphate => Phosphate + Acetate + H+ in the cytosol. Acetyl phosphate phosphohydrolase (EC 3.6.1.7), encoded by DESPR_RS13165. KEGG R00317.
- H2O + (R)-S-Lactoylglutathione => GSH + H+ + D-Lactate in the cytosol. (R)-S-Lactoylglutathione hydrolase (EC 3.1.2.6), encoded by DESPR_RS05175. KEGG R01736.
- H2O + Acetyl-CoA + Glyoxalate => CoA + H+ + L-Malate in the cytosol. acetyl-CoA:glyoxylate C-acetyltransferase (thioester-hydrolysing, carboxymethyl-forming) (EC 2.3.3.9, 4.1.3.2), no gene assigned. KEGG R00472.

Genes: DESPR_RS14415, DESPR_RS14120, DESPR_RS14375, DESPR_RS14385, DESPR_RS14450, DESPR_RS13530, DESPR_RS09950, DESPR_RS13165, DESPR_RS05175

Subsystem: Pyruvate metabolism